One subsystem of EMBL GEMs Aneurinibacillus tyrosinisolvens LL 002, a genome-scale metabolic model of Aneurinibacillus tyrosinisolvens LL 002: 10 reactions and 12 genes.
The model file names no subsystems; reactions are grouped by the subsystem or pathway that their identifiers have in BiGG, VMH, KEGG or MetaCyc, so a group may be only a fragment of its pathway.

1. Allantoate amidinohydrolase  reversible, EC 3.5.3.4
   Allantoate + H2O <-> (-)-Ureidoglycolate + Urea  (cytosol)
   Genes: WP_052948013.1

2. Histidinol-phosphatase, EC 3.1.3.15
   H2O + L-Histidinol phosphate -> L-Histidinol + Phosphate  (cytosol)
   Genes: WP_047152834.1

3. Histidinol dehydrogenase, EC 1.1.1.23
   H2O + L-Histidinol + 2 NAD+ -> 3 H+ + L-Histidine + 2 NADH  (cytosol)
   Genes: WP_047150915.1 or WP_047153555.1

4. Histidase r, EC 4.3.1.3
   L-Histidine -> Ammonium + Urocanate  (cytosol)
   Genes: WP_047151408.1 or WP_047152247.1

5. Urocanase, EC 4.2.1.49
   H2O + Urocanate -> 4-Imidazolone-5-propanoate  (cytosol)
   Genes: WP_047152250.1

6. Imidazolonepropionase, EC 3.5.2.7
   H2O + 4-Imidazolone-5-propanoate -> H+ + N-Formimidoyl-L-glutamate  (cytosol)
   Genes: WP_047152251.1

7. 1-(5-phosphoribosyl)-5-[(5-phosphoribosylamino)methylideneamino)imidazole-4-carboxamide isomerase, EC 5.3.1.16
   1-(5-Phosphoribosyl)-5-[(5-phosphoribosylamino)methylideneamino]imidazole-4-carboxamide <-> 5-[(5-phospho-1-deoxyribulos-1-ylamino)methylideneamino]-1-(5-phosphoribosyl)imidazole-4-carboxamide  (cytosol)
   Genes: WP_047153497.1

8. Phosphoribosylpyrophosphate synthetase, EC 2.7.6.1
   ATP + Alpha-D-Ribose 5-phosphate <-> AMP + H+ + 5-Phospho-alpha-D-ribose 1-diphosphate  (cytosol)
   Genes: WP_047154277.1

9. ATP phosphoribosyltransferase, EC 2.4.2.17
   ATP + 5-Phospho-alpha-D-ribose 1-diphosphate -> Diphosphate + 1-(5-Phosphoribosyl)-ATP  (cytosol)
   Genes: WP_047153500.1

10. Phosphoribosyl-ATP pyrophosphatase, EC 3.6.1.31
   H2O + 1-(5-Phosphoribosyl)-ATP -> H+ + Diphosphate + 1-(5-Phosphoribosyl)-AMP  (cytosol)
   Genes: WP_047153495.1

Subsystem: Histidine metabolism